# Protein biosynthesis > translation elongation > eEF1 aminoacyl-tRNA binding factor activity > aminoacyl-tRNA binding factor (eEF1A)

Organism: Solanum tuberosum
Source: MapMan bin assignment (PLAZA 5.0)

Genes assigned to this bin (6):
- PGSC0003DMG400023272
- PGSC0003DMG400020772
- LOC102577446 (elongation factor 1-alpha-like protein)
- PGSC0003DMG400020775
- LOC102598326 (elongation factor 1-alpha-like)
- PGSC0003DMG400023270

Identifier: 17.5.1.1
Parent bin: Protein biosynthesis > translation elongation > eEF1 aminoacyl-tRNA binding factor activity
